Regulon: SapurV1A.0024s0060 targets
Species: Salix purpurea
Database: PlantRegMap
Method: promoter motif matches that lie in conserved elements or pass the FunTFBS conservation filter

Targets with a functional binding site (FunTFBS) (41):
SapurV1A.0014s0630 SapurV1A.0017s0950 SapurV1A.0029s0060 SapurV1A.0049s0360 SapurV1A.0053s0390 SapurV1A.0060s0170 SapurV1A.0064s0210 SapurV1A.0080s0010 SapurV1A.0089s0130 SapurV1A.0130s0250 SapurV1A.0141s0150 SapurV1A.0181s0160 SapurV1A.0188s0020 SapurV1A.0193s0070 SapurV1A.0213s0310 SapurV1A.0237s0150 SapurV1A.0302s0040 SapurV1A.0311s0090 SapurV1A.0340s0080 SapurV1A.0350s0040 SapurV1A.0367s0250 SapurV1A.0443s0100 SapurV1A.0485s0160 SapurV1A.0499s0020 SapurV1A.0559s0060
SapurV1A.0574s0260 SapurV1A.0657s0040 SapurV1A.0657s0180 SapurV1A.0661s0120 SapurV1A.0679s0090 SapurV1A.0751s0010 SapurV1A.0751s0060 SapurV1A.0957s0020 SapurV1A.0962s0120 SapurV1A.1063s0010 SapurV1A.1189s0050 SapurV1A.1308s0060 SapurV1A.1365s0100 SapurV1A.1595s0050 SapurV1A.2939s0020 SapurV1A.3394s0030

Targets with a motif in a conserved element (186):
SapurV1A.0001s1950, SapurV1A.0004s0240, SapurV1A.0005s1020, SapurV1A.0005s1130, SapurV1A.0007s0500, SapurV1A.0007s1180, SapurV1A.0008s0590, SapurV1A.0010s0710, SapurV1A.0011s0140, SapurV1A.0011s0280, SapurV1A.0011s0620, SapurV1A.0013s0770, SapurV1A.0013s0990, SapurV1A.0017s0270, SapurV1A.0018s0800, SapurV1A.0022s0150, SapurV1A.0023s0750, SapurV1A.0025s0570, SapurV1A.0029s0600, SapurV1A.0036s0470, SapurV1A.0036s0880, SapurV1A.0039s0470, SapurV1A.0042s0660, SapurV1A.0049s0370, SapurV1A.0050s0440,
SapurV1A.0052s0460, SapurV1A.0054s0280, SapurV1A.0054s0630, SapurV1A.0057s0330, SapurV1A.0060s0400, SapurV1A.0060s0710, SapurV1A.0067s0070, SapurV1A.0067s0560, SapurV1A.0068s0350, SapurV1A.0073s0430, SapurV1A.0075s0010, SapurV1A.0084s0280, SapurV1A.0086s0280, SapurV1A.0087s0280, SapurV1A.0089s0320, SapurV1A.0099s0240, SapurV1A.0099s0270, SapurV1A.0106s0210, SapurV1A.0110s0050, SapurV1A.0118s0340, SapurV1A.0119s0060, SapurV1A.0123s0100, SapurV1A.0130s0510, SapurV1A.0135s0280, SapurV1A.0135s0300,
SapurV1A.0153s0040, SapurV1A.0153s0370, SapurV1A.0157s0140, SapurV1A.0170s0110, SapurV1A.0172s0300, SapurV1A.0173s0180, SapurV1A.0185s0200, SapurV1A.0210s0080, SapurV1A.0211s0010, SapurV1A.0213s0400, SapurV1A.0214s0350, SapurV1A.0215s0280, SapurV1A.0218s0460, SapurV1A.0219s0450, SapurV1A.0236s0350, SapurV1A.0239s0260, SapurV1A.0260s0320, SapurV1A.0263s0060, SapurV1A.0263s0390, SapurV1A.0268s0080, SapurV1A.0270s0270, SapurV1A.0273s0110, SapurV1A.0276s0100, SapurV1A.0282s0300, SapurV1A.0283s0070,
SapurV1A.0289s0180, SapurV1A.0295s0060, SapurV1A.0297s0160, SapurV1A.0298s0090, SapurV1A.0309s0160, SapurV1A.0311s0170, SapurV1A.0318s0020, SapurV1A.0319s0050, SapurV1A.0321s0320, SapurV1A.0338s0140, SapurV1A.0342s0170, SapurV1A.0369s0160, SapurV1A.0374s0320, SapurV1A.0377s0130, SapurV1A.0379s0030, SapurV1A.0391s0300, SapurV1A.0395s0190, SapurV1A.0402s0050, SapurV1A.0405s0160, SapurV1A.0434s0020, SapurV1A.0448s0010, SapurV1A.0450s0210, SapurV1A.0453s0100, SapurV1A.0458s0070, SapurV1A.0468s0090,
SapurV1A.0474s0210, SapurV1A.0480s0170, SapurV1A.0499s0090, SapurV1A.0508s0180, SapurV1A.0521s0080, SapurV1A.0524s0080, SapurV1A.0547s0090, SapurV1A.0577s0140, SapurV1A.0593s0160, SapurV1A.0601s0100, SapurV1A.0608s0240, SapurV1A.0614s0090, SapurV1A.0625s0040, SapurV1A.0643s0080, SapurV1A.0644s0140, SapurV1A.0661s0090, SapurV1A.0668s0230, SapurV1A.0669s0100, SapurV1A.0694s0010, SapurV1A.0705s0090, SapurV1A.0735s0150, SapurV1A.0745s0010, SapurV1A.0765s0080, SapurV1A.0766s0040, SapurV1A.0774s0080,
SapurV1A.0787s0160, SapurV1A.0793s0040, SapurV1A.0821s0150, SapurV1A.0831s0110, SapurV1A.0864s0030, SapurV1A.0904s0070, SapurV1A.0910s0040, SapurV1A.0916s0130, SapurV1A.0933s0070, SapurV1A.0945s0040, SapurV1A.0956s0060, SapurV1A.0976s0090, SapurV1A.1030s0120, SapurV1A.1030s0130, SapurV1A.1046s0040, SapurV1A.1083s0160, SapurV1A.1092s0010, SapurV1A.1092s0080, SapurV1A.1126s0050, SapurV1A.1141s0040, SapurV1A.1156s0130, SapurV1A.1167s0070, SapurV1A.1210s0010, SapurV1A.1212s0170, SapurV1A.1239s0050,
SapurV1A.1243s0010, SapurV1A.1253s0040, SapurV1A.1276s0050, SapurV1A.1286s0010, SapurV1A.1302s0050, SapurV1A.1353s0010, SapurV1A.1381s0050, SapurV1A.1381s0060, SapurV1A.1383s0020, SapurV1A.1383s0050, SapurV1A.1387s0040, SapurV1A.1416s0010, SapurV1A.1457s0040, SapurV1A.1529s0070, SapurV1A.1565s0010, SapurV1A.1605s0010, SapurV1A.1647s0010, SapurV1A.1660s0020, SapurV1A.1676s0020, SapurV1A.1704s0040, SapurV1A.1738s0010, SapurV1A.1747s0030, SapurV1A.1780s0030, SapurV1A.1982s0020, SapurV1A.2094s0030,
SapurV1A.2264s0030, SapurV1A.2268s0030, SapurV1A.2649s0020, SapurV1A.2660s0020, SapurV1A.2824s0010, SapurV1A.2868s0030, SapurV1A.3053s0020, SapurV1A.3393s0020, SapurV1A.3704s0020, SapurV1A.3733s0010, SapurV1A.4388s0010
